Organism: Capsicum annuum
Source: MapMan bin assignment (PLAZA 5.0)

Genes assigned to this bin (1):
- CAN.G787.12

MapMan bin: Protein modification > phosphorylation > protein kinase (VPS15)
Identifier: 18.4.18
Parent bin: Protein modification > phosphorylation
